D-alanine biosynthesis in Pontibacter mangrovi

Class: Amino-acid biosynthesis. Proteins placed by automatic annotation (unreviewed entries).

Sub-pathway: D-alanine from L-alanine
Step 1 of 1: alanine racemase (EC 5.1.1.1). Genes: alr (FJM65_13590, A0A501W0G7), FJM65_04140 (A0A501W7F3)
  L-alanine = D-alanine [RHEA:20249]
